Organism: Trochodendron aralioides
Source: MapMan bin assignment (PLAZA 5.0)

Genes assigned to this bin (7):
TAR362G0558 TAR636G1146 TAR365G1057 TAR365G0145 TAR627G0918 TAR369G0450 TAR636G2421

MapMan bin: Phytohormone action > ethylene > perception and signal transduction > receptor protein (ETR/ERS)
Identifier: 11.5.2.1
Parent bin: Phytohormone action > ethylene > perception and signal transduction
